# D-Amino acid metabolism - Sphingobacterium bambusae
KEGG pathway sbam00470
Organism: Sphingobacterium bambusae (Prokaryotes > Bacteria > Bacteroidota > Sphingobacterium)
Derived from the reference map by orthology, which does not show that the pathway is active here.
Only part of this genome's gene assignments is listed here.
Class: Metabolism > Metabolism of other amino acids

Reactions:
  L-Alanine <=> D-Alanine (R00401, EC 5.1.1.1). Catalysed by Alr-MurF fusion protein: SCB77_01840.
  L-Aspartate <=> D-Aspartate (R00491, EC 5.1.1.13). Catalysed by aspartate racemase: SCB77_10410.
  D-Glutamate => UDP-N-acetylmuramoyl-L-alanyl-D-glutamate. ATP + UDP-N-acetylmuramoyl-L-alanine + D-Glutamate <=> ADP + Orthophosphate + UDP-N-acetylmuramoyl-L-alanyl-D-glutamate (R02783, EC 6.3.2.9). Catalysed by UDP-N-acetylmuramoylalanine--D-glutamate ligase: murD (SCB77_06835).
  N-Acetyl-D-glutamate <=> N-Acetyl-L-glutamate (R13097, EC 5.1.1.25). Catalysed by L-Ala-D/L-Glu epimerase / N-acetyl-D-glutamate racemase: SCB77_07945.
  L-Glutamate <=> D-Glutamate (R00260, EC 5.1.1.3). Catalysed by glutamate racemase: murI (SCB77_17655).
  LL-2,6-Diaminoheptanedioate <=> meso-2,6-Diaminoheptanedioate (R02735, EC 5.1.1.7). Catalysed by diaminopimelate epimerase: dapF (SCB77_09850).
  meso-2,6-Diaminoheptanedioate => L-Lysine. meso-2,6-Diaminoheptanedioate <=> L-Lysine + CO2 (R00451, EC 4.1.1.20). Catalysed by diaminopimelate decarboxylase: SCB77_16535, lysA (SCB77_20905).
